L-arginine degradation via ADI pathway in Bulleidia extructa W1219

Class: Amino-acid degradation. Proteins placed by automatic annotation (unreviewed entries).

Sub-pathway: carbamoyl phosphate from L-arginine
Step 1 of 2: arginine deiminase (EC 3.5.3.6). Genes: arcA (HMPREF9013_0094, D2MN73)
  L-arginine + H2O = L-citrulline + NH4(+) [RHEA:19597]
